UDP-N-acetyl-alpha-D-glucosamine biosynthesis in Paramagnetospirillum marisnigri

Class: Nucleotide-sugar biosynthesis. Proteins placed by automatic annotation (unreviewed entries).

Sub-pathway: UDP-N-acetyl-alpha-D-glucosamine from N-acetyl-alpha-D-glucosamine 1-phosphate
Step 1 of 1: UDP-N-acetylglucosamine diphosphorylase (EC 2.7.7.23); glucosamine-1-phosphate N-acetyltransferase (EC 2.3.1.157). Genes: glmU (A6A04_16285, A0A178MSU6)
  N-acetyl-alpha-D-glucosamine 1-phosphate + UTP + H(+) = UDP-N-acetyl-alpha-D-glucosamine + diphosphate [RHEA:13509]
  alpha-D-glucosamine 1-phosphate + acetyl-CoA = N-acetyl-alpha-D-glucosamine 1-phosphate + CoA + H(+) [RHEA:13725]
